Tetrahydrofolate biosynthesis in Sarcophilus harrisii

Class: Cofactor biosynthesis. Proteins placed by automatic annotation (unreviewed entries).

Sub-pathway: 5,6,7,8-tetrahydrofolate from 7,8-dihydrofolate
Step 1 of 1: dihydrofolate reductase (EC 1.5.1.3). Genes: DHFR (G3WVM0)
  (6S)-5,6,7,8-tetrahydrofolate + NADP(+) = 7,8-dihydrofolate + NADPH + H(+) [RHEA:15009]
